# Cellular respiration > oxidative phosphorylation > ATP synthase complex > assembly > chaperone (ATP10)

Organism: Eragrostis curvula
Source: MapMan bin assignment (PLAZA 5.0)

Genes assigned to this bin (2):
- EJB05_33321
- EJB05_33270

Identifier: 2.4.6.3.1
Parent bin: Cellular respiration > oxidative phosphorylation > ATP synthase complex > assembly
